Synaptic vesicle cycle - Bos taurus (cow)
KEGG pathway bta04721
Organism: Bos taurus (cow) (Eukaryotes > Animals > Mammals > Artiodactyla)
Genes are placed on KEGG's reference pathway by orthology. The organism may not use every step.
Class: Organismal Systems > Nervous system

Communication between neurons is mediated by the release of neurotransmitter from synaptic vesicles (SVs). At the nerve terminal, SVs cycle through repetitive episodes of exocytosis and endocytosis. SVs are filled with neurotransmitters by active transport. The loaded SVs are then docked at a specialized region of the presynaptic plasma membrane known as the active zone, where they undergo a priming reaction. Upon arrival of an action potential, Ca2+ enters through voltage-gated channels and neurotransmitter is released by exocytosis, usually in less than a millisecond. After fusion, the vesicle is retrieved by endocytosis and reloaded for another round of exocytosis.

[Interactions and regulation (reference wiring, genes placed by orthology)]
* CLTA/CLTB/CLTC binds AP2A2 group (AP2A2, AP2A1, AP2B1, AP2M1, AP2S1, 785503 [AP2M1]).
* RAB3A binds RIMS1.
* STXBP1 binds STX1A group (STX1A, STX1B, STX3, STX2).
* STX1A group binds SNAP25.
* VAMP2 binds STX1A group.
* Calcium cation binds SYT1.
* STX1A group binds VAMP2.

[Genes]
* SLC17A6 (100125225): vesicular glutamate transporter 2 [K12302]
* SLC32A1 (100301361): vesicular inhibitory amino acid transporter [K15015]
* UNC13C (100337128): protein unc-13 homolog C [K15293]
* 101905465: V-type H+-transporting ATPase subunit e [K02153]
* CLTA (281078): clathrin light chain A [K04644]
* CLTC (281080): clathrin heavy chain 1 [K04646]
* SYT1 (281511): synaptotagmin-1 [K15290]
* ATP6V1G1 (281641): V-type proton ATPase subunit G 1 [K02152]
* CLTB (281698): clathrin light chain B [K04645]
* CPLX2 (281711): complexin-2 [K15294]
* RAB3A (282029): ras-related protein Rab-3A [K07882]
* VAMP2 (282116): vesicle-associated membrane protein 2 [K13504]
* ATP6V1A (282147): V-type proton ATPase catalytic subunit A [K02145; EC 7.1.2.2]
* ATP6V0D1 (282148): V-type proton ATPase subunit d 1 [K02146]
* AP2B1 (282183): AP-2 complex subunit beta [K11825]
* SLC1A1 (282353): excitatory amino acid transporter 3 [K05612]
* SLC1A3 (282354): excitatory amino acid transporter 1 [K05614]
* SLC6A2 (282363): sodium-dependent noradrenaline transporter [K05035]
* SLC6A4 (282365): sodium-dependent serotonin transporter [K05037]
* SLC6A9 (282368): sodium- and chloride-dependent glycine transporter 1 isoform 1 [K05038]
* STX1B (282377): syntaxin-1B [K08486]
* STXBP1 (282378): syntaxin-binding protein 1 [K15292]
* ATP6V1F (282405): V-type proton ATPase subunit F [K02151]
* CACNA1B (282410): voltage-dependent N-type calcium channel subunit alpha-1B [K04849]
* SLC18A2 (282471): synaptic vesicular amine transporter [K08155]
* CACNA1A (282648): voltage-dependent P/Q-type calcium channel subunit alpha-1A [K04344]
* ATP6V1H (282657): V-type proton ATPase subunit H [K02144]
* ATP6V0A1 (286768): V-type proton ATPase 116 kDa subunit a 1 [K02154]
* ATP6V1E1 (287017): V-type proton ATPase subunit E 1 [K02150]
* ATP6V0A2 (338038): V-type proton ATPase 116 kDa subunit a 2 [K02154]
* ATP6V1B1 (338059): V-type proton ATPase subunit B, kidney isoform [K02147]
* ATP6V0E1 (338075): V-type proton ATPase subunit e 1 [K02153]
* ATP6V1B2 (338082): V-type proton ATPase subunit B, brain isoform isoform 2 [K02147]
* ATP6V1C1 (338089): V-type proton ATPase subunit C 1 [K02148]
* ATP6V1D (404152): V-type proton ATPase subunit D isoform 1 [K02149]
* SLC6A1 (407118): sodium- and chloride-dependent GABA transporter 1 [K05034]
* NSF (504457): vesicle-fusing ATPase [K06027; EC 3.6.4.6]
* ATP6V0E2 (505224): V-type proton ATPase subunit e 2 [K02153]
* ATP6V0B (505684): V-type proton ATPase 21 kDa proteolipid subunit c'' [K03661]
* DNM3 (506315): dynamin-3 [K01528; EC 3.6.5.5]
* ATP6V1C2 (508327): V-type proton ATPase subunit C 2 [K02148]
* DNM1 (508794): dynamin-1 [K01528; EC 3.6.5.5]
* CPLX3 (509248): complexin-3 [K15295]
* DNM2 (511691): dynamin-2 [K01528, K23484; EC 3.6.5.5, 3.6.5.5]
* ATP6V0D2 (511839): V-type proton ATPase subunit d 2 [K02146]
* STX3 (513275): syntaxin-3 [K08486]
* TCIRG1 (513684): V-type proton ATPase 116 kDa subunit a 3 [K02154]
* SLC6A12 (514339): sodium- and chloride-dependent betaine transporter [K05045]
* ATP6V1G2 (514368): V-type proton ATPase subunit G 2 [K02152]
* AP2A2 (515216): AP-2 complex subunit alpha-2 [K11824]
* 515755: solute carrier family 6 (neurotransmitter transporter, glycine) member 5/9 [K05038]
* AP2M1 (517446): AP-2 complex subunit mu [K11826]
* NAPA (518407): alpha-soluble NSF attachment protein [K15296]
* SLC17A7 (518849): vesicular glutamate transporter 1 [K12302]
* ATP6V0A4 (518974): V-type proton ATPase 116 kDa subunit a 4 [K02154]
* STX2 (519148): syntaxin-2 isoform X3 [K08486]
* SLC1A7 (523673): excitatory amino acid transporter 5 [K05618]
* SLC6A13 (523784): sodium- and chloride-dependent GABA transporter 2 [K05046]
* UNC13A (526874): protein unc-13 homolog A isoform X5 [K15293]
* SLC6A5 (528050): sodium- and chloride-dependent glycine transporter 2 [K05038]
* SLC17A8 (529659): vesicular glutamate transporter 3 [K12302]
* UNC13B (530692): protein unc-13 homolog B [K15293]
* RIMS1 (534114): regulating synaptic membrane exocytosis protein 1 isoform X37 [K15291]
* AP2S1 (536553): AP-2 complex subunit sigma [K11827]
* SLC1A6 (538673): excitatory amino acid transporter 4 [K05617]
* SLC6A7 (539786): sodium-dependent proline transporter [K05040]
* ATP6V1E2 (540113): V-type proton ATPase subunit E 2 [K02150]
* SNAP25 (540853): synaptosomal-associated protein 25 [K18211]
* SLC1A2 (541119): excitatory amino acid transporter 2 isoform X2 [K05613]
* ATP6V0C (550622): V-type proton ATPase 16 kDa proteolipid subunit c [K02155]
* ATP6V1G3 (613925): V-type proton ATPase subunit G 3 isoform X2 [K02152]
* SLC6A11 (616071): sodium- and chloride-dependent GABA transporter 3 [K05044]
* CPLX4 (616684): complexin-4 [K15295]
* SLC18A1 (617708): chromaffin granule amine transporter [K08155]
* CPLX1 (768228): complexin-1 [K15294]
* 782343: V-type H+-transporting ATPase subunit H [K02144]
* AP2A1 (784636): AP-2 complex subunit alpha-1 [K11824]
* 785503: LOW QUALITY PROTEIN: AP-2 complex subunit mu-like [K11826]
* SLC18A3 (785833): vesicular acetylcholine transporter [K14636]
* SLC6A3 (788410): sodium-dependent dopamine transporter [K05036]
* STX1A (788566): syntaxin-1A [K04560]

[Compounds on the reference map, across all species]
ATP; L-Glutamate; Glycine; Calcium cation; H+; 4-Aminobutanoate; Histamine; L-Noradrenaline; Serotonin; Acetylcholine; Dopamine; Leu-enkephalin

[Related pathways]
* Endocytosis; Glutamatergic synapse; Cholinergic synapse; Serotonergic synapse; GABAergic synapse; Dopaminergic synapse

[References]
* Li L and Chin LS. The molecular machinery of synaptic vesicle exocytosis. Cell Mol Life Sci 60:942-60 (2003) doi:10.1007/s00018-003-2240-7
* Nestler EJ et al. Molecular neuropharmacology: A foundation for clinical neuroscience The McGraw-Hill Companies, Inc. (2001)
* Chapman ER. How does synaptotagmin trigger neurotransmitter release? Annu Rev Biochem 77:615-41 (2008) doi:10.1146/annurev.biochem.77.062005.101135
* Benfenati F et al. Protein-protein interactions and protein modules in the control of neurotransmitter release. Philos Trans R Soc Lond B Biol Sci 354:243-57 (1999) doi:10.1098/rstb.1999.0376
* de Saint Basile G et al. Molecular mechanisms of biogenesis and exocytosis of cytotoxic granules. Nat Rev Immunol 10:568-79 (2010) doi:10.1038/nri2803
* Carr CM and Munson M. Tag team action at the synapse. EMBO Rep 8:834-8 (2007) doi:10.1038/sj.embor.7401051
* Sudhof TC. The synaptic vesicle cycle. Annu Rev Neurosci 27:509-47 (2004) doi:10.1146/annurev.neuro.26.041002.131412
* Gundelfinger ED et al. Temporal and spatial coordination of exocytosis and endocytosis. Nat Rev Mol Cell Biol 4:127-39 (2003) doi:10.1038/nrm1016
* Tang J et al. A complexin/synaptotagmin 1 switch controls fast synaptic vesicle exocytosis. Cell 126:1175-87 (2006) doi:10.1016/j.cell.2006.08.030
* Chapman ER. Synaptotagmin: a Ca(2+) sensor that triggers exocytosis? Nat Rev Mol Cell Biol 3:498-508 (2002) doi:10.1038/nrm855
* Sudhof TC. The synaptic vesicle cycle: a cascade of protein-protein interactions. Nature 375:645-53 (1995) PMID:7791897
* Rizo J and Sudhof TC. Snares and Munc18 in synaptic vesicle fusion. Nat Rev Neurosci 3:641-53 (2002) doi:10.1038/nrn898
* Malsam J et al. Membrane fusion: SNAREs and regulation. Cell Mol Life Sci 65:2814-32 (2008) doi:10.1007/s00018-008-8352-3
